# External stimuli response > virus > virus infection

Organism: Zea mays
Source: MapMan bin assignment (PLAZA 5.0)

External stimuli response > virus > virus infection > susceptibility factor (EXA1) (1):
- LOC103631932 (GYF domain-containing protein)

External stimuli response > virus > virus infection > resistance factor (BTR1) (2):
LOC542422, LOC100273088

Identifier: 26.11.3
Parent bin: External stimuli response > virus
Child terms with annotated genes: External stimuli response > virus > virus infection > susceptibility factor (EXA1) (1); External stimuli response > virus > virus infection > resistance factor (BTR1) (2)
